Triacylglycerol biosynthesis in Aspergillus candidus

Class: Glycerolipid metabolism. Proteins placed by automatic annotation (unreviewed entries).

Member: diacylglycerol O-acyltransferase (EC 2.3.1.20). Genes: BDW47DRAFT_118614 (A0A2I2F7V5)
  an acyl-CoA + a 1,2-diacyl-sn-glycerol = a triacyl-sn-glycerol + CoA [RHEA:10868]
